Dimethylallyl diphosphate biosynthesis in Trebonia kvetii

Class: Isoprenoid biosynthesis. Proteins placed by automatic annotation (unreviewed entries).

Sub-pathway: dimethylallyl diphosphate from (2E)-4-hydroxy-3-methylbutenyl diphosphate
Step 1 of 1: 4-hydroxy-3-methylbut-2-enyl diphosphate reductase (EC 1.17.7.4). Genes: ispH (EAS64_01785, A0A6P2C4P5)
  isopentenyl diphosphate + 2 oxidized [2Fe-2S]-[ferredoxin] + H2O = (2E)-4-hydroxy-3-methylbut-2-enyl diphosphate + 2 reduced [2Fe-2S]-[ferredoxin] + 2 H(+) [RHEA:24488]
  dimethylallyl diphosphate + 2 oxidized [2Fe-2S]-[ferredoxin] + H2O = (2E)-4-hydroxy-3-methylbut-2-enyl diphosphate + 2 reduced [2Fe-2S]-[ferredoxin] + 2 H(+) [RHEA:24825]
Step 1 of 1: 4-hydroxy-3-methylbut-2-enyl diphosphate reductase (EC 1.17.7.4). Genes: ispH (EAS64_07530, A0A6P2C7F1)
  dimethylallyl diphosphate + 2 oxidized [2Fe-2S]-[ferredoxin] + H2O = (2E)-4-hydroxy-3-methylbut-2-enyl diphosphate + 2 reduced [2Fe-2S]-[ferredoxin] + 2 H(+) [RHEA:24825]
  isopentenyl diphosphate + 2 oxidized [2Fe-2S]-[ferredoxin] + H2O = (2E)-4-hydroxy-3-methylbut-2-enyl diphosphate + 2 reduced [2Fe-2S]-[ferredoxin] + 2 H(+) [RHEA:24488]
